Urate degradation in Setaria italica

Class: Purine metabolism. Proteins placed by automatic annotation (unreviewed entries).

Sub-pathway: (S)-allantoin from urate
Step 1 of 3: factor independent urate hydroxylase (EC 1.7.3.3). Genes: LOC101785812 (K3XKD5)
  urate + O2 + H2O = 5-hydroxyisourate + H2O2 [RHEA:21368]
